AGORA2 Oligella urethralis DSM 7531, a genome-scale metabolic model of Oligella urethralis DSM 7531: subsystems with one or two reactions
Reactions are grouped by the subsystem they have in other AGORA2 strains.

Carbon fixation pathways in prokaryotes
- 3-hydroxypropanoyl-CoA(4-) <=> H2O + acryloyl-CoA(4-) in the cytoplasm. 3-Hydroxypropionyl-CoA hydro-lyase, encoded by A3GA_RS0106155 or A3GA_RS0100655 or A3GA_RS0107030 or A3GA_RS0107535.

Purine catabolism
- 5-amino-1-(5-phospho-D-ribosyl)imidazole-4-carboxylate + H+ => 5-amino-1-(5-phospho-D-ribosyl)imidazole + CO2 in the cytoplasm. 5aizc decarboxylase (EC 4.1.1.21), encoded by (A3GA_RS0101900 and A3GA_RS0101895) or A3GA_RS0101900 or A3GA_RS0101895.
- Diphosphate + Xanthosine 5-phosphate <=> 5-Phospho-alpha-D-ribose 1-diphosphate + Xanthine in the cytoplasm. Xanthine phosphoribosyltransferase, reversible (EC 2.4.2.22, 2.4.2.8), encoded by A3GA_RS0103620.

Pentose and glucuronate interconversions
- D-ribulose 5-phosphate(2-) <=> D-Arabinose 5-phosphate in the cytoplasm. arabinose-5-phosphate isomerase (EC 5.3.1.13), encoded by A3GA_RS0102885.

Drug metabolism
- 5-Fluorocytosine + H2O + H+ => 5-Fluorouracil + Ammonium in the cytoplasm. Cytosine Deaminase (5-Fluorocytosine), encoded by 1122620.3.1221.peg.
- 2 H+ [periplasm] + NADH [cytoplasm] + NADP+ [cytoplasm] => 2 H+ [cytoplasm] + NAD+ [cytoplasm] + NADPH [cytoplasm]. NAD(P) transhydrogenase, periplasmatic (EC 1.6.1.1), no gene assigned.

Nucleotide sugar metabolism
- dTTP + D-Glucose 1-phosphate + H+ => dTDP-glucose(2-) + Diphosphate in the cytoplasm. Glucose-1-Phosphate Thymidylyltransferase (EC 2.7.7.24), no gene assigned.
- dTDP-glucose(2-) => dTDP-4-dehydro-6-deoxy-alpha-D-glucose(2-) + H2O in the cytoplasm. DTDPglucose 4, 6-Dehydratase (EC 4.2.1.46), encoded by A3GA_RS0100750.

Galactose metabolism
- D-Glucose 1-phosphate + H+ + UTP <=> Diphosphate + UDPglucose in the cytoplasm. UTP-Glucose-1-Phosphate Uridylyltransferase (EC 2.7.7.9), encoded by A3GA_RS0100780.
- UDPglucose <=> UDP-D-galactose(2-) in the cytoplasm. UDPglucose 4-Epimerase (EC 5.1.3.2), encoded by A3GA_RS0102745 or A3GA_RS0104850.

tRNA Charging
- L-Glutamyl-tRNA(Glu) + H+ + NADPH => L-Glutamate 1-semialdehyde + NADP+ + tRNA (Glu) in the cytoplasm. glutamyl-tRNA reductase (EC 1.2.1.70), encoded by A3GA_RS0102950.
- ATP + L-glutamate + tRNA (Glu) => AMP + L-Glutamyl-tRNA(Glu) + Diphosphate in the cytoplasm. Glutamyl-tRNA synthetase (EC 6.1.1.17), encoded by A3GA_RS0101440.

Tetrahydrobiopterin metabolism
- GTP + H2O => 7,8-dihydroneopterin 3-triphosphate(4-) + Formate + H+ in the cytoplasm. GTP Cyclohydrolase I (EC 3.5.4.16), encoded by A3GA_RS0111030 or A3GA_RS0109515.

Miscellaneous
- CO2 + H2O <=> H+ + Bicarbonate in the cytoplasm. Carboxylic Acid Dissociation (EC 4.2.1.1), encoded by A3GA_RS0103700.

Biosynthesis of siderophore group nonribosomal peptides
- H2O + Isochorismate => 2,3-Dihydro-2,3-dihydroxybenzoate + Pyruvate in the cytoplasm. isochorismatase (EC 3.3.2.1), encoded by A3GA_RS0100740.

Starch and sucrose metabolism
- H2O + Maltose => 2 D-glucose in the cytoplasm. Alpha-Glucosidase (EC 3.2.1.20), encoded by A3GA_RS0106365.

Oxidative phosphorylation
- H2O + Diphosphate => H+ + 2 phosphate in the cytoplasm. Inorganic Diphosphatase (EC 3.6.1.1), encoded by A3GA_RS0105375.

Others
- NADP+ + Protein dithiol <=> H+ + NADPH + Protein disulfide in the cytoplasm. NADPH protein-disulfide oxidoreductase, encoded by A3GA_RS0100600.
- H2O + Peptide-L-methionine + Oxidized thioredoxin <=> Peptide-L-methionine (R)-S-oxide + Reduced thioredoxin in the cytoplasm. Peptide-methionine thioredoxin-disulfide S-oxidoreductase, encoded by A3GA_RS0108750.

Selenoamino acid metabolism
- ATP + H2O + Selenide => AMP + phosphate + Selenophosphate in the cytoplasm. Selenophosphate Synthase (EC 2.7.9.3), encoded by A3GA_RS0106490.